MapMan bin: RNA biosynthesis > RNA polymerase II-dependent transcription > PAF1C transcription initiation and elongation complex > VIP4/LEO1 component
Species: Galdieria sulphuraria
Database: MapMan bin assignment (Mercator4 X4, Ensembl Plants 39)
Identifier: 15.3.3.2
Parent bin: RNA biosynthesis > RNA polymerase II-dependent transcription > PAF1C transcription initiation and elongation complex

Genes assigned to this bin (1):
- Gasu_36600 (uncharacterized protein)
